L-lysine biosynthesis via AAA pathway in Marinithermus hydrothermalis DSM 14884

Class: Amino-acid biosynthesis. Proteins placed by automatic annotation (unreviewed entries).

Sub-pathway: L-alpha-aminoadipate from 2-oxoglutarate
Step 1 of 5: homocitrate synthase (EC 2.3.3.14). Genes: Marky_0673 (F2NL20)
  acetyl-CoA + 2-oxoglutarate + H2O = (2R)-homocitrate + CoA + H(+) [RHEA:12929]

Sub-pathway: L-lysine from L-alpha-aminoadipate (Thermus route)
Step 2 of 5: [amino-group carrier protein]-L-2-aminoadipate 6-kinase (EC 2.7.2.17). Genes: lysZ (Marky_0666, F2NL13)
  [amino-group carrier protein]-C-terminal-N-(1,4-dicarboxybutan-1-yl)-L-glutamine + ATP = [amino-group carrier protein]-C-terminal-N-(1-carboxy-5-phosphooxy-5-oxopentan-1-yl)-L-glutamine + ADP [RHEA:41944]
Step 3 of 5: [amino-group carrier protein]-6-phospho-L-2-aminoadipate reductase (EC 1.2.1.103). Genes: lysY (Marky_0667, F2NL14)
  [amino-group carrier protein]-C-terminal-N-(1-carboxy-5-oxopentan-1-yl)-L-glutamine + phosphate + NADP(+) = [amino-group carrier protein]-C-terminal-N-(1-carboxy-5-phosphooxy-5-oxopentan-1-yl)-L-glutamine + NADPH + H(+) [RHEA:41948]
Step 4 of 5: [amino group carrier protein]-gamma-(L-lysyl)-L-glutamate aminotransferase (EC 2.6.1.118). Genes: lysJ (Marky_0665, F2NQA4)
  [amino-group carrier protein]-C-terminal-gamma-(L-lysyl)-L-glutamate + 2-oxoglutarate = [amino-group carrier protein]-C-terminal-N-(1-carboxy-5-oxopentan-1-yl)-L-glutamine + L-glutamate [RHEA:41952]
Step 5 of 5: [amino group carrier protein]-lysine hydrolase (EC 3.5.1.130). Genes: lysK (Marky_0663, F2NQA2)
  [amino-group carrier protein]-C-terminal-gamma-(L-lysyl)-L-glutamate + H2O = [amino-group carrier protein]-C-terminal-L-glutamate + L-lysine [RHEA:48684]
